# Lipid metabolism > glycerolipid biosynthesis > triacylglycerol > acyl-CoA:diacylglycerol acyltransferase activities > acyl-CoA:diacylglycerol acyltransferase (DGAT2)

Organism: Digitaria exilis
Source: MapMan bin assignment (PLAZA 5.0)

Genes assigned to this bin (4):
- Dexi1A01G0025220
- Dexi1B01G0024080
- Dexi4A01G0012970
- Dexi4B01G0012980

Identifier: 5.2.3.1.2
Parent bin: Lipid metabolism > glycerolipid biosynthesis > triacylglycerol > acyl-CoA:diacylglycerol acyltransferase activities
